A KEGG organism pathway
Organism: Encephalitozoon cuniculi (Eukaryotes > Fungi > Fungi incertae sedis > Microsporidia)
Projected from a reference pathway through KEGG orthologs, so not all of it need apply to this organism.

## Genes
  ECU10_0640: dynein heavy chain [K10413]
  ECU07_1190: alpha tubulin [K07374]
  ECU03_0820i: beta-tubulin [K07375]
  ECU08_0670: gamma-tubulin [K10389]
  ECU10_1000: uncharacterized protein [K11498]
  ECU11_2020: uncharacterized protein [K10403]
  ECU08_0890: kinesin-like protein [K10400]
  ECU11_0470: kinesin motor domain-containing protein [K10393]
  ECU10_0320: uncharacterized protein [K10405; EC 5.6.1.4]
  ECU04_1000: myosin heavy chain [K10352]
  ECU03_1570: myosin regulatory light chain [K12757]

Name of this pathway: Motor proteins - Encephalitozoon cuniculi
KEGG pathway ecu04814
Class: Cellular Processes > Cell motility
